# Folate transport and metabolism - Sphingomonas panacisoli
KEGG pathway spai04981
Organism: Sphingomonas panacisoli (Prokaryotes > Bacteria > Alphaproteobacteria > Sphingomonas)
The steps and any description are KEGG's general ones. This genome's genes are matched to them by orthology.
Only part of this genome's gene assignments is listed here.
Class: Organismal Systems > Digestive system

[Genes]
* FPZ24_12460: dihydrofolate reductase [K00287; EC 1.5.1.3]
* FPZ24_04080: 5-methyltetrahydrofolate--homocysteine methyltransferase [K00548; EC 2.1.1.13]
* metH (FPZ24_04090): methionine synthase [K00548; EC 2.1.1.13]
* FPZ24_12470: thymidylate synthase [K00560; EC 2.1.1.45]
* FPZ24_16560: serine hydroxymethyltransferase [K00600; EC 2.1.2.1]
* FPZ24_06550: 5-formyltetrahydrofolate cyclo-ligase [K01934; EC 6.3.3.2]
